Nucleotide metabolism > purines > ribonucleotide (RN) anabolism > phosphoribosyldiphosphate 5-amidotransferase
Spirodela polyrhiza, MapMan bin assignment (PLAZA 5.0)

Identifier: 6.1.1.1
Parent bin: Nucleotide metabolism > purines > ribonucleotide (RN) anabolism

Genes assigned to this bin (1):
- Spipo4G0061300
